Polypeptide chain elongation in Flammeovirga aprica JL-4

Class: Protein biosynthesis. Proteins placed by automatic annotation (unreviewed entries).

Other members. Genes: efp (HHU12_17845, A0A7X9RW95)
